N(7)-methylguanine-tRNA biosynthesis in Paraburkholderia steynii

Class: tRNA modification. Proteins placed by automatic annotation (unreviewed entries).

Member: tRNA (guanine(46)-N(7))-methyltransferase (EC 2.1.1.33). Genes: trmB (SAMN04487926_12948, A0A7Z7BE77)
  guanosine(46) in tRNA + S-adenosyl-L-methionine = N(7)-methylguanosine(46) in tRNA + S-adenosyl-L-homocysteine [RHEA:42708]
